293424.8 (emmamglass/bacterialvaginosis_interactions): Thiamine metabolism
Organism: uncultured Gardnerella sp.
9 reactions and 8 genes.
The model file names no subsystems; reactions are grouped by the subsystem or pathway that their identifiers have in BiGG, VMH, KEGG or MetaCyc, so a group may be only a fragment of its pathway.
Gene identifiers with a prefix, such as gvg:HMPREF0421_20209, appear to be sequence matches in KEGG and can belong to other species.

1. Hydroxymethylpyrimidine Kinase (Phosphorylating) (rxn28046_c), EC 2.7.1.49
   Toxopyrimidine + ATP <=> ADP + H+ + 4-Amino-5-phosphomethyl-2-methylpyrimidine  (cytosol)
   Genes: gvg:HMPREF0421_20209

2. Hydroxymethylpyrimidine Phosphokinase (rxn28109_c), EC 2.7.4.7
   4-Amino-5-phosphomethyl-2-methylpyrimidine + ATP <=> 4-Amino-2-methyl-5-diphosphomethylpyrimidine + ADP  (cytosol)
   Genes: gvg:HMPREF0421_20209

3. Hydroxyethylthiazole Kinase (rxn31983_c), EC 2.7.1.50
   4-Methyl-5--2-hydroxyethyl-thiazole + ATP <=> 4-Methyl-5--2-phosphoethyl-thiazole + ADP + H+  (cytosol)
   Genes: gvh:HMPREF9231_0090 or gva:HMPREF0424_1158

4. Thiamin Hydrolase (rxn32104_c), EC 3.5.99.2
   Toxopyrimidine + 4-Methyl-5--2-hydroxyethyl-thiazole => Thiamin + H2O  (cytosol)
   Genes: gvh:HMPREF9231_0569

5. Thiamine Pyrophosphokinase (rxn32226_c), EC 2.7.6.2
   ATP + Thiamin <=> AMP + TPP + H+  (cytosol)
   Genes: gva:HMPREF0424_0473

6. Thiamin Diphosphate Phosphohydrolase (rxn31790_c), EC 3.6.1.15
   H2O + TPP <=> Phosphate + H+ + Thiamine phosphate  (cytosol)
   Genes: psuu:Psuf_007680

7. Rxnqt-4191.D (rxn33098_c), EC 3.1.3.-, 3.1.3.100, 3.1.3.2
   Thiamine phosphate + H2O => Phosphate + H+ + Thiamin  (cytosol)
   Genes: psuu:Psuf_007680

8. ATP:thiamin-phosphate phosphotransferase (rxn38718_c), EC 2.7.4.16
   ATP + Thiamine phosphate => ADP + TPP  (cytosol)
   Genes: fsu:Fisuc_2537

9. glycine oxidase (rxn07295_c), EC 1.4.3.19
   Glycine => Iminoglycine + 2 H+  (cytosol)
   Genes: gva:HMPREF0424_1286